Organism: Mariniflexile fucanivorans. Proteins placed by automatic annotation (unreviewed entries).

Sub-pathway: CTP from cytidine
Step 1 of 3: uridine/cytidine kinase (EC 2.7.1.48). Genes: EV196_103367 (A0A4R1RLG2)
  cytidine + ATP = CMP + ADP + H(+) [RHEA:24674]
  uridine + ATP = UMP + ADP + H(+) [RHEA:16825]

Pathway: CTP biosynthesis via salvage pathway (pyrimidine metabolism) in Mariniflexile fucanivorans.
